alpha-Linolenic acid metabolism - Burkholderia seminalis
KEGG pathway bsem00592
Organism: Burkholderia seminalis (Prokaryotes > Bacteria > Betaproteobacteria > Burkholderia)
The steps and any description are KEGG's general ones. This genome's genes are matched to them by orthology.
Class: Metabolism > Lipid metabolism

## Reactions
  3-Oxo-OPC8-CoA => OPC6-CoA. OPC6-CoA + Acetyl-CoA <=> CoA + 3-Oxo-OPC8-CoA (R07891, EC 2.3.1.16). Catalysed by acetyl-CoA acyltransferase: WJ12_13605.
  3-Oxo-OPC6-CoA => OPC4-CoA. OPC4-CoA + Acetyl-CoA <=> CoA + 3-Oxo-OPC6-CoA (R07895, EC 2.3.1.16). Catalysed by acetyl-CoA acyltransferase: WJ12_13605.
  3-Oxo-OPC4-CoA => (+)-7-Isojasmonic acid CoA. (+)-7-Isojasmonic acid CoA + Acetyl-CoA <=> CoA + 3-Oxo-OPC4-CoA (R07899, EC 2.3.1.16). Catalysed by acetyl-CoA acyltransferase: WJ12_13605.
